Galactose metabolism in Kribbella voronezhensis

Class: Carbohydrate metabolism. Proteins placed by automatic annotation (unreviewed entries).

Member: UDP-glucose--hexose-1-phosphate uridylyltransferase (EC 2.7.7.12). Genes: EV138_2233 (A0A4R7TBM8)
  alpha-D-galactose 1-phosphate + UDP-alpha-D-glucose = alpha-D-glucose 1-phosphate + UDP-alpha-D-galactose [RHEA:13989]
Member: UDP-glucose 4-epimerase (EC 5.1.3.2). Genes: EV138_2037 (A0A4R7T987)
  UDP-alpha-D-glucose = UDP-alpha-D-galactose [RHEA:22168]
